Pathway: One carbon pool by folate - Micromonospora ureilytica DB10_83
KEGG pathway mue00670
Organism: Micromonospora ureilytica DB10_83 (Prokaryotes > Bacteria > Actinomycetota > Micromonosporales)
Projected from a reference pathway through KEGG orthologs, so not all of it need apply to this organism.
Only part of this genome's gene assignments is listed here.
Class: Metabolism > Metabolism of cofactors and vitamins

Reactions:
- L-Methionine => S-Adenosyl-L-methionine. Orthophosphate + Diphosphate + S-Adenosyl-L-methionine <=> ATP + L-Methionine + H2O (R00177, EC 2.5.1.6). Catalysed by S-adenosylmethionine synthetase: metK (ACSTAZ_11455), metK (ACSTAZ_22730).
- Tetrahydrofolate <=> 5,10-Methylenetetrahydrofolate. [Protein]-S8-aminomethyldihydrolipoyllysine + Tetrahydrofolate <=> Dihydrolipoylprotein + 5,10-Methylenetetrahydrofolate + Ammonia (R04125, EC 2.1.2.10). Catalysed by glycine cleavage system T protein (aminomethyltransferase): gcvT (ACSTAZ_26295).
- 5,10-Methenyltetrahydrofolate => Folinic acid. Folinic acid <=> 5,10-Methenyltetrahydrofolate + H2O (R02300, EC 2.1.2.10). Catalysed by glycine cleavage system T protein (aminomethyltransferase): gcvT.

Other genes on the map:
- lpdA (ACSTAZ_26310): dihydrolipoyl dehydrogenase [K00382; EC 1.8.1.4]
